Kievitone biosynthesis

Organism: Chara braunii
Source: Plant Reactome R-CBA-1119569

Inferred computationally, by protein orthology, from the curated rice pathway; names of forms and residue numbers follow that pathway's proteins.

Parent pathway: Secondary metabolism

Steps:

Step 1. 2'-hydroxygenistein+dimethylallyl-PP->2,3-dehydrokievitone+diphosphate
Reaction: 2'-hydroxygenistein + DMAPP -> 2,3-dehydrokievitone + PPi
Compartment: cytosol
Catalysed by: CBR_g23945 [plastid stroma], dimethylallyltranstransferase activity (EC 2.5.1.1)
Where:
  DMAPP = prenyl diphosphate

Genes (1): CBR_g23945